Organism: Rouxiella badensis. Proteins placed by automatic annotation (unreviewed entries).

Sub-pathway: UDP-4-deoxy-4-formamido-beta-L-arabinose from UDP-alpha-D-glucuronate
Step 1 of 3: UDP-4-amino-4-deoxy-L-arabinose formyltransferase (EC 2.1.2.13); UDP-glucuronic acid oxidase (UDP-4-keto-hexauronic acid decarboxylating) (EC 1.1.1.305). Genes: arnA (BS640_14495, A0A1X0WD70)
  UDP-4-amino-4-deoxy-beta-L-arabinose + (6R)-10-formyltetrahydrofolate = UDP-4-deoxy-4-formamido-beta-L-arabinose + (6S)-5,6,7,8-tetrahydrofolate + H(+) [RHEA:24706]
  UDP-alpha-D-glucuronate + NAD(+) = UDP-beta-L-threo-pentopyranos-4-ulose + CO2 + NADH [RHEA:24702]
Step 2 of 3: UDP-4-amino-4-deoxy-L-arabinose aminotransferase (EC 2.6.1.87). Genes: arnB (BS640_14505, A0A1X0WD66)
  UDP-4-amino-4-deoxy-beta-L-arabinose + 2-oxoglutarate = UDP-beta-L-threo-pentopyranos-4-ulose + L-glutamate [RHEA:24710]

Pathway: UDP-4-deoxy-4-formamido-beta-L-arabinose biosynthesis (nucleotide-sugar biosynthesis) in Rouxiella badensis.
